Organism: Bos taurus
EC: 1.14.15.6

Function:
Catalyzes the side-chain cleavage reaction of cholesterol to pregnenolone, the precursor of most steroid hormones.

Reactions catalysed:
20a,22b-Dihydroxycholesterol + Oxygen + 2 Hydrogen Ion + 2 Reduced adrenal ferredoxin => Pregnenolone + 4-Methylpentanal + 2 Water + 2 Oxidized adrenal ferredoxin
17a,20a-Dihydroxycholesterol + Oxygen + Hydrogen Ion + Reduced adrenal ferredoxin => 17a-Hydroxypregnenolone + 4-Methylpentanal + Water + Oxidized adrenal ferredoxin
22b-Hydroxycholesterol + Oxygen + Hydrogen Ion + Reduced adrenal ferredoxin => 20a,22b-Dihydroxycholesterol + Water + Oxidized adrenal ferredoxin
Cholesterol + Oxygen + Hydrogen Ion + Reduced adrenal ferredoxin => 22b-Hydroxycholesterol + Water + Oxidized adrenal ferredoxin
20α-Hydroxycholesterol + Oxygen + Hydrogen Ion + Reduced adrenal ferredoxin => 20a,22b-Dihydroxycholesterol + Water + Oxidized adrenal ferredoxin
Cholesterol + Oxygen + Hydrogen Ion + Reduced adrenal ferredoxin => 20α-Hydroxycholesterol + Water + Oxidized adrenal ferredoxin

Enzyme or complex: Cholesterol side-chain cleavage enzyme, mitochondrial (CYP11A1, UniProt Q28152)